# Carbohydrate metabolism > gluconeogenesis > pyruvate orthophosphate dikinase activity

Organism: Miscanthus sinensis
Source: MapMan bin assignment (PLAZA 5.0)

Carbohydrate metabolism > gluconeogenesis > pyruvate orthophosphate dikinase activity > pyruvate orthophosphate dikinase (3):
- Misin16G135700
- MisinT543000
- Misin17G136200

Carbohydrate metabolism > gluconeogenesis > pyruvate orthophosphate dikinase activity > regulatory pyruvate orthophosphate dikinase kinase (5):
- Misin03G283200
- Misin03G283400
- Misin04G307000
- Misin04G307100
- Misin04G307200

Identifier: 3.10.2
Parent bin: Carbohydrate metabolism > gluconeogenesis
Child terms with annotated genes: Carbohydrate metabolism > gluconeogenesis > pyruvate orthophosphate dikinase activity > pyruvate orthophosphate dikinase (3); Carbohydrate metabolism > gluconeogenesis > pyruvate orthophosphate dikinase activity > regulatory pyruvate orthophosphate dikinase kinase (5)
